Organism: Staphylococcus rostri. Proteins placed by automatic annotation (unreviewed entries).

Sub-pathway: FMN from riboflavin (ATP route)
Step 1 of 1: riboflavin kinase (EC 2.7.1.26); FAD synthase (EC 2.7.7.2). Genes: CD122_06925 (A0A2K3YP24)
  riboflavin + ATP = FMN + ADP + H(+) [RHEA:14357]
  FMN + ATP + H(+) = FAD + diphosphate [RHEA:17237]

Pathway: FMN biosynthesis (cofactor biosynthesis) in Staphylococcus rostri.
